Organism: Aeromicrobium phragmitis. Proteins placed by automatic annotation (unreviewed entries).

Sub-pathway: chorismate from D-erythrose 4-phosphate and phosphoenolpyruvate
Step 1 of 7: 3-deoxy-7-phosphoheptulonate synthase (EC 2.5.1.54). Genes: D9V41_16105 (A0A3L8PEY0), D9V41_08500 (A0A3L8PKS8)
  D-erythrose 4-phosphate + phosphoenolpyruvate + H2O = 7-phospho-2-dehydro-3-deoxy-D-arabino-heptonate + phosphate [RHEA:14717]
Step 2 of 7: 3-dehydroquinate synthase (EC 4.2.3.4). Genes: aroB (D9V41_11715, A0A3L8PJ17)
  7-phospho-2-dehydro-3-deoxy-D-arabino-heptonate = 3-dehydroquinate + phosphate [RHEA:21968]
Step 3 of 7: 3-dehydroquinate dehydratase (EC 4.2.1.10). Genes: D9V41_00275 (A0A3L8PR79), aroQ (D9V41_02045, A0A3L8PRC1)
  3-dehydroquinate = 3-dehydroshikimate + H2O [RHEA:21096]
Step 5 of 7: shikimate kinase (EC 2.7.1.71). Genes: aroK (D9V41_11710, A0A3L8PJ97)
  shikimate + ATP = 3-phosphoshikimate + ADP + H(+) [RHEA:13121]
Step 6 of 7: 3-phosphoshikimate 1-carboxyvinyltransferase (EC 2.5.1.19). Genes: aroA (D9V41_03120, A0A3L8PN35)
  3-phosphoshikimate + phosphoenolpyruvate = 5-O-(1-carboxyvinyl)-3-phosphoshikimate + phosphate [RHEA:21256]
Step 7 of 7: chorismate synthase (EC 4.2.3.5). Genes: aroC (D9V41_11705, A0A3L8PJN8)
  5-O-(1-carboxyvinyl)-3-phosphoshikimate = chorismate + phosphate [RHEA:21020]

Pathway: chorismate biosynthesis (metabolic intermediate biosynthesis) in Aeromicrobium phragmitis.
